MapMan bin: Vesicle trafficking > multi-pathway trafficking regulation > vesicle tethering > TRAPP-III-complex-specific components
Species: Arabidopsis thaliana
Database: MapMan bin assignment (MapMan store resource 532)
Identifier: 22.5.2.7
Parent bin: Vesicle trafficking > multi-pathway trafficking regulation > vesicle tethering
Child terms with annotated genes: Vesicle trafficking > multi-pathway trafficking regulation > vesicle tethering > TRAPP-III-complex-specific components > component TRAPPC8/TRS85 (1); Vesicle trafficking > multi-pathway trafficking regulation > vesicle tethering > TRAPP-III-complex-specific components > component TRAPPC11 (1); Vesicle trafficking > multi-pathway trafficking regulation > vesicle tethering > TRAPP-III-complex-specific components > component TRAPPC12 (1)

Vesicle trafficking > multi-pathway trafficking regulation > vesicle tethering > TRAPP-III-complex-specific components > component TRAPPC8/TRS85 (1):
- AT5G16280 (Tetratricopeptide repeat (TPR)-like superfamily protein)

Vesicle trafficking > multi-pathway trafficking regulation > vesicle tethering > TRAPP-III-complex-specific components > component TRAPPC11 (1):
- AT5G65950 (trafficking protein particle complex subunit-like protein)

Vesicle trafficking > multi-pathway trafficking regulation > vesicle tethering > TRAPP-III-complex-specific components > component TRAPPC12 (1):
- AT4G39820 (Tetratricopeptide repeat (TPR)-like superfamily protein)
